# Arb2a
Organism: Rattus norvegicus (translated from human by orthology)
Evidence: text mining, prediction, high-throughput screens or automatic expansion of pathway diagrams; not curated as such by hand
Identifier: A0A1W2Q630

Text-mined or predicted regulation:
- Transcription factors without a cited paper, each regulates transcription of Arb2a: A0A8I5ZMQ8, A6IHU9, Foxa1, Gata3 [PAZAR, ReMap, DoRothEA confidence B]; A6HID6, A6K7B1, Elf3, Gtf2b, Meis1, Nme2, Pou4f2, Sox11 [ReMap, DoRothEA confidence D]; A6HTZ6 [ENCODE-proximal]; Egr1, Esr1, Ets1, Hnf4a, Tal1, Tfap2c, Tp53 [PAZAR, DoRothEA confidence D]; Gata2 [JASPAR, PAZAR, ReMap, DoRothEA confidence B]